Organism: Blautia argi. Proteins placed by automatic annotation (unreviewed entries).

Sub-pathway: iminoaspartate from L-aspartate (oxidase route)
Step 1 of 1: L-aspartate oxidase (EC 1.4.3.16). Genes: DQQ01_08255 (A0A2Z4UAV9)
  L-aspartate + O2 = iminosuccinate + H2O2 [RHEA:25876]

Sub-pathway: nicotinate D-ribonucleotide from nicotinate
Step 1 of 1: nicotinate phosphoribosyltransferase (EC 6.3.4.21). Genes: DQQ01_15470 (A0A2Z4UED3)
  5-phospho-alpha-D-ribose 1-diphosphate + nicotinate + ATP + H2O = nicotinate beta-D-ribonucleotide + ADP + phosphate + diphosphate [RHEA:36163]

Sub-pathway: quinolinate from iminoaspartate
Step 1 of 1: quinolinate synthase (EC 2.5.1.72). Genes: nadA (DQQ01_08250, A0A2Z4UAV8)
  iminosuccinate + dihydroxyacetone phosphate = quinolinate + phosphate + 2 H2O + H(+) [RHEA:25888]

Sub-pathway: nicotinate D-ribonucleotide from quinolinate
Step 1 of 1: nicotinate-nucleotide diphosphorylase (carboxylating) (EC 2.4.2.19). Genes: nadC (DQQ01_08260, A0A2Z4UBD6)
  nicotinate beta-D-ribonucleotide + CO2 + diphosphate = quinolinate + 5-phospho-alpha-D-ribose 1-diphosphate + 2 H(+) [RHEA:12733]

Sub-pathway: deamido-NAD(+) from nicotinate D-ribonucleotide
Step 1 of 1: nicotinate-nucleotide adenylyltransferase (EC 2.7.7.18). Genes: nadD (DQQ01_06560, A0A2Z4U9Z7)
  nicotinate beta-D-ribonucleotide + ATP + H(+) = deamido-NAD(+) + diphosphate [RHEA:22860]

Sub-pathway: NAD(+) from deamido-NAD(+) (L-Gln route)
Step 1 of 1: NAD(+) synthase (glutamine-hydrolyzing) (EC 6.3.5.1). Genes: nadE (DQQ01_02260, A0A2Z4U856)
  deamido-NAD(+) + L-glutamine + ATP + H2O = L-glutamate + AMP + diphosphate + NAD(+) + H(+) [RHEA:24384]

Pathway: NAD(+) biosynthesis (cofactor biosynthesis) in Blautia argi.
